Organism: Tessaracoccus flavus. Proteins placed by automatic annotation (unreviewed entries).

Sub-pathway: menaquinol from 1,4-dihydroxy-2-naphthoate
Step 1 of 2: 1,4-dihydroxy-2-naphthoate polyprenyltransferase (EC 2.5.1.74). Genes: menA (RPIT_02575, A0A1Q2CCJ6)
  an all-trans-polyprenyl diphosphate + 1,4-dihydroxy-2-naphthoate + H(+) = a 2-demethylmenaquinol + CO2 + diphosphate [RHEA:26478]
Step 2 of 2: demethylmenaquinone methyltransferase (EC 2.1.1.163). Genes: menG (RPIT_02595, A0A1Q2CCJ8)
  a 2-demethylmenaquinol + S-adenosyl-L-methionine = a menaquinol + S-adenosyl-L-homocysteine + H(+) [RHEA:42640]

Not placed at a step:
Member: o-succinylbenzoate synthase (EC 4.2.1.113). Genes: menC (RPIT_02580, A0A1Q2CCJ5)
  (1R,6R)-6-hydroxy-2-succinyl-cyclohexa-2,4-diene-1-carboxylate = 2-succinylbenzoate + H2O [RHEA:10196]
Member: 2-succinyl-5-enolpyruvyl-6-hydroxy-3-cyclohexene-1-carboxylic-acid synthase (EC 2.2.1.9). Genes: menD (RPIT_02585, A0A1Q2CCN2)
  isochorismate + 2-oxoglutarate + H(+) = 5-enolpyruvoyl-6-hydroxy-2-succinyl-cyclohex-3-ene-1-carboxylate + CO2 [RHEA:25593]
Member: 1,4-dihydroxy-2-naphthoyl-CoA synthase (EC 4.1.3.36). Genes: menB (RPIT_12280, A0A1Q2CHD3)
  2-succinylbenzoyl-CoA + H(+) = 1,4-dihydroxy-2-naphthoyl-CoA + H2O [RHEA:26562]

Pathway: menaquinone biosynthesis (quinol/quinone metabolism) in Tessaracoccus flavus.
